Entner-Doudoroff pathway in Thalassospira profundimaris

Class: Carbohydrate metabolism. Proteins placed by automatic annotation (unreviewed entries).

Member: phosphogluconate dehydratase (EC 4.2.1.12). Genes: edd (TH30_17700, A0A367WQU6), edd (TH25_19560, A0A367WSU1)
  6-phospho-D-gluconate = 2-dehydro-3-deoxy-6-phospho-D-gluconate + H2O [RHEA:17277]
